EMBL GEMs Bacillus aurantiacus DSM 18675: Nitrogen metabolism
Organism: Bacillus aurantiacus DSM 18675
7 reactions and 2 genes.
The model file names no subsystems; reactions are grouped by the subsystem or pathway that their identifiers have in BiGG, VMH, KEGG or MetaCyc, so a group may be only a fragment of its pathway.

1. Allantoinase (ALLTN), EC 3.5.2.5
   Allantoin + H2O → Allantoate + H+  (cytosol)
   Genes: WP_026690372.1

2. Nitrate reductase (Ubiquinol-8) (NO3R1bpp)
   Ubiquinol-8 [cytosol] + Nitrate [periplasm] → Ubiquinone-8 [cytosol] + H2O [periplasm] + Nitrite [periplasm]

3. Nitrite Reductase (Ubiquinole-8, periplasm) (NTRIR3pp)
   3 Ubiquinol-8 [cytosol] + 2 H+ [periplasm] + Nitrite [periplasm] → 3 Ubiquinone-8 [cytosol] + 2 H2O [periplasm] + Ammonium [periplasm]

4. Nitrite Reductase (Menaquinole-8, periplasm) (NTRIR4pp)
   3 Menaquinol 8 [cytosol] + 2 H+ [periplasm] + Nitrite [periplasm] → 3 Menaquinone 8 [cytosol] + 2 H2O [periplasm] + Ammonium [periplasm]

5. Nitric oxide dioxygenase (NODOx), EC 1.14.12.17
   Nicotinamide adenine dinucleotide - reduced + 2 Nitric oxide + 2 O2 → H+ + Nicotinamide adenine dinucleotide + 2 Nitrate  (cytosol)
   Genes: WP_026690736.1

6. Nitric oxide dioxygenase (NODOy), EC 1.14.12.17
   Nicotinamide adenine dinucleotide phosphate - reduced + 2 Nitric oxide + 2 O2 → H+ + Nicotinamide adenine dinucleotide phosphate + 2 Nitrate  (cytosol)
   Genes: WP_026690736.1

7. Ureidoglycolate hydrolase (UGLYCH), EC 3.5.3.19
   2 H+ + H2O + (-)-Ureidoglycolate → CO2 + Glyoxylate + 2 Ammonium  (cytosol)